# Integrated stress response (ISR) signaling pathway - Mycobacterium kansasii ATCC 12478
KEGG pathway mkn04156
Organism: Mycobacterium kansasii ATCC 12478 (Prokaryotes > Bacteria > Actinomycetota > Mycobacterium)
Genes are placed on KEGG's reference pathway by orthology. The organism may not use every step.
Only part of this genome's gene assignments is listed here.
Class: Cellular Processes > Cell growth and death

Genes:
* dnaK (MKAN_17445): molecular chaperone DnaK [K04043]
* MKAN_22975: molecular chaperone Hsp70 [K04043]
* groEL (MKAN_18085): molecular chaperone GroEL [K04077; EC 5.6.1.7]
* groEL (MKAN_20190): molecular chaperone GroEL [K04077; EC 5.6.1.7]
* MKAN_04310: heat shock protein 90 [K04079]
